Pathway: Exopolysaccharide biosynthesis - Mangrovimonas cancribranchiae
KEGG pathway mcaa00543
Organism: Mangrovimonas cancribranchiae (Prokaryotes > Bacteria > Bacteroidota > Mangrovimonas)
Derived from the reference map by orthology, which does not show that the pathway is active here.
Only part of this genome's gene assignments is listed here.
Class: Metabolism > Glycan biosynthesis and metabolism

Genes:
- epsC (R3L15_10770): serine O-acetyltransferase [K00640; EC 2.3.1.30]
- R3L15_05840: MBOAT family O-acyltransferase [K19294]
